# Pantothenate and CoA biosynthesis - Bacillus pacificus
KEGG pathway bpac00770
Organism: Bacillus pacificus (Prokaryotes > Bacteria > Bacilli > Bacillus)
The steps and any description are KEGG's general ones. This genome's genes are matched to them by orthology.
Only part of this genome's gene assignments is listed here.
Class: Metabolism > Metabolism of cofactors and vitamins

## Pantothenate biosynthesis, valine/L-aspartate => pantothenate (module M00119, complete in this genome)
1) L-Valine <=> 3-Methyl-2-oxobutanoic acid. L-Valine + 2-Oxoglutarate <=> 3-Methyl-2-oxobutanoic acid + L-Glutamate (R01214, EC 2.6.1.42). Catalysed by branched-chain amino acid aminotransferase: ilvE (LMD38_17370), ilvE (LMD38_19365).
2) 3-Methyl-2-oxobutanoic acid => 2-Dehydropantoate. 5,10-Methylenetetrahydrofolate + 3-Methyl-2-oxobutanoic acid + H2O <=> Tetrahydrofolate + 2-Dehydropantoate (R01226, EC 2.1.2.11). Catalysed by 3-methyl-2-oxobutanoate hydroxymethyltransferase: panB (LMD38_18655).
3) 2-Dehydropantoate <=> (R)-Pantoate. (R)-Pantoate + NADP+ <=> 2-Dehydropantoate + NADPH + H+ (R02472, EC 1.1.1.169). Catalysed by 2-dehydropantoate 2-reductase: panE (LMD38_07525), panE (LMD38_17220).
4) New starting compound: L-Aspartate => beta-Alanine. L-Aspartate <=> beta-Alanine + CO2 (R00489, EC 4.1.1.11). Catalysed by aspartate 1-decarboxylase: panD (LMD38_18645).
5) (R)-Pantoate + beta-Alanine => Pantothenate. ATP + (R)-Pantoate + beta-Alanine <=> AMP + Diphosphate + Pantothenate (R02473, EC 6.3.2.1). Catalysed by pantoate--beta-alanine ligase: panC (LMD38_18650).

## Coenzyme A biosynthesis, pantothenate => CoA (module M00120, complete in this genome)
1) Pantothenate => D-4'-Phosphopantothenate. ATP + Pantothenate <=> ADP + D-4'-Phosphopantothenate (R03018, EC 2.7.1.33). Catalysed by type III pantothenate kinase: LMD38_25900; type II pantothenate kinase: coaW (LMD38_12600).
2) D-4'-Phosphopantothenate => (R)-4'-Phosphopantothenoyl-L-cysteine. CTP + D-4'-Phosphopantothenate + L-Cysteine <=> CMP + Diphosphate + (R)-4'-Phosphopantothenoyl-L-cysteine (R04231, EC 6.3.2.5). Catalysed by phosphopantothenoylcysteine decarboxylase / phosphopantothenate---cysteine ligase: coaBC (LMD38_07780).
3) (R)-4'-Phosphopantothenoyl-L-cysteine => Pantetheine 4'-phosphate. (R)-4'-Phosphopantothenoyl-L-cysteine <=> Pantetheine 4'-phosphate + CO2 (R03269, EC 4.1.1.36). Catalysed by phosphopantothenoylcysteine decarboxylase / phosphopantothenate---cysteine ligase: coaBC.
4) Pantetheine 4'-phosphate <=> Dephospho-CoA. ATP + Pantetheine 4'-phosphate <=> Diphosphate + Dephospho-CoA (R03035, EC 2.7.7.3). Catalysed by pantetheine-phosphate adenylyltransferase: coaD (LMD38_07480).
5) Dephospho-CoA => CoA. ATP + Dephospho-CoA <=> ADP + CoA (R00130, EC 2.7.1.24). Catalysed by dephospho-CoA kinase: coaE (LMD38_04005).

## Further reactions
* 3-Aminopropanal => beta-Alanine. 3-Aminopropanal + NAD+ + H2O <=> beta-Alanine + NADH + H+ (R00904, EC 1.2.1.3). Catalysed by aldehyde dehydrogenase (NAD+): LMD38_12930, LMD38_19925.
* CoA + Apo-[acyl-carrier protein] => Acyl-carrier protein + Adenosine 3',5'-bisphosphate. CoA + Apo-[acyl-carrier protein] <=> Adenosine 3',5'-bisphosphate + Acyl-carrier protein (R01625, EC 2.7.8.7, 2.7.8.-). Catalysed by holo-[acyl-carrier protein] synthase: acpS (LMD38_24800); 4'-phosphopantetheinyl transferase: sfp (LMD38_14945).
* Pyruvate => (S)-2-Acetolactate. (S)-2-Acetolactate + CO2 <=> 2 Pyruvate (R00226, EC 2.2.1.6). Catalysed by acetolactate synthase I/II/III large subunit: ilvB (LMD38_17365), ilvB (LMD38_19360), alsS (LMD38_21670); acetolactate synthase I/III small subunit: LMD38_17360, ilvN (LMD38_19355).
* (S)-2-Acetolactate => (R)-2,3-Dihydroxy-3-methylbutanoate. (R)-2,3-Dihydroxy-3-methylbutanoate + NADP+ <=> (S)-2-Acetolactate + NADPH + H+ (R04439, EC 1.1.1.86). Catalysed by ketol-acid reductoisomerase: ilvC (LMD38_17355), ilvC (LMD38_19350).
* (R)-2,3-Dihydroxy-3-methylbutanoate => 3-Methyl-2-oxobutanoic acid. (R)-2,3-Dihydroxy-3-methylbutanoate <=> 3-Methyl-2-oxobutanoic acid + H2O (R04441, EC 4.2.1.9). Catalysed by dihydroxy-acid dehydratase: ilvD (LMD38_17350).
* Pantetheine => Pantetheine 4'-phosphate. ATP + Pantetheine <=> ADP + Pantetheine 4'-phosphate (R02971, EC 2.7.1.33). Catalysed by type III pantothenate kinase: LMD38_25900; type II pantothenate kinase: coaW.
* N-((R)-Pantothenoyl)-L-cysteine => (R)-4'-Phosphopantothenoyl-L-cysteine. ATP + N-((R)-Pantothenoyl)-L-cysteine <=> ADP + (R)-4'-Phosphopantothenoyl-L-cysteine (R04391, EC 2.7.1.33). Catalysed by type III pantothenate kinase: LMD38_25900; type II pantothenate kinase: coaW.

## Modules complete in this genome
* Valine/isoleucine biosynthesis, pyruvate => valine / 2-oxobutanoate => isoleucine (M00019)
* Pantothenate biosynthesis, valine/L-aspartate => pantothenate (M00119)
* Coenzyme A biosynthesis, pantothenate => CoA (M00120)
